A KEGG organism pathway
Organism: Chlorocebus sabaeus (green monkey) (Eukaryotes > Animals > Mammals > Primates)
The steps and any description are KEGG's general ones. This genome's genes are matched to them by orthology.

[Reactions]
* cis-4-Hydroxy-D-proline => 1-Pyrroline-4-hydroxy-2-carboxylate. cis-4-Hydroxy-D-proline + Oxygen <=> 1-Pyrroline-4-hydroxy-2-carboxylate + Hydrogen peroxide (R04221, EC 1.4.3.3). Catalysed by D-amino-acid oxidase: DAO (103239076).
* D-Ornithine => 5-Amino-2-oxopentanoic acid. D-Ornithine + H2O + Oxygen <=> 5-Amino-2-oxopentanoic acid + Ammonia + Hydrogen peroxide (R02457, EC 1.4.3.3). Catalysed by D-amino-acid oxidase: DAO.
* D-Arginine => 5-Guanidino-2-oxopentanoate. D-Arginine + H2O + Oxygen <=> 5-Guanidino-2-oxopentanoate + Ammonia + Hydrogen peroxide (R02923, EC 1.4.3.3). Catalysed by D-amino-acid oxidase: DAO.
* D-Aspartate => Oxaloacetate. D-Aspartate + H2O + Oxygen <=> Oxaloacetate + Ammonia + Hydrogen peroxide (R00359, EC 1.4.3.1). Catalysed by D-aspartate oxidase: DDO (103240588).
* D-Glutamine => D-Glutamate. D-Glutamine + H2O <=> D-Glutamate + Ammonia (R01579, EC 3.5.1.2). Catalysed by glutaminase: GLS (103217527), GLS2 (103238531).
* D-Glutamate => 5-Oxo-D-proline. D-Glutamate <=> 5-Oxo-D-proline + H2O (R01583, EC 4.2.1.48). Catalysed by D-glutamate cyclase: DGLUCY (103229551).
* L-Serine <=> D-Serine (R00589, EC 5.1.1.18). Catalysed by serine racemase: SRR (103242132).
* D-Proline => 1-Pyrroline-2-carboxylate. D-Proline + Oxygen <=> 1-Pyrroline-2-carboxylate + Hydrogen peroxide (R02894, EC 1.4.3.3). Catalysed by D-amino-acid oxidase: DAO.

[Compounds on the reference map, across all species]
Pyruvate; L-Glutamate; 2-Oxoglutarate; Oxaloacetate; Glycine; L-Alanine; L-Lysine; L-Aspartate; L-Arginine; L-Glutamine; L-Serine; L-Methionine; L-Ornithine; L-Phenylalanine; Acetaldehyde; L-Cysteine; D-Alanine; Putrescine; L-Histidine; L-Proline; Phenylpyruvate; L-Threonine; D-Glutamate; D-Aspartate; 5-Aminopentanoate; 2,5-Dioxopentanoate; D-Ornithine; N-Acetyl-L-glutamate; LL-2,6-Diaminoheptanedioate; meso-2,6-Diaminoheptanedioate; UDP-N-acetylmuramoyl-L-alanyl-D-glutamate; D-Lysine; D-Serine; D-Proline; D-Arginine; D-Cysteine; D-Glutamine; D-Threonine; D-Methionine; D-Alanyl-D-alanine; 5-Amino-2-oxopentanoic acid; Hydroxyproline; 4-Methylthio-2-oxobutanoic acid; Bacitracin; Cadaverine; D-Lombricine; 5-Oxo-D-proline; D-Phenylalanine; N-Phospho-D-lombricine; 6-Amino-2-oxohexanoate; 2-Amino-4-oxopentanoic acid; cis-4-Hydroxy-D-proline; 1-Pyrroline-2-carboxylate; 5-Guanidino-2-oxopentanoate; 5-D-Glutamyl-D-glutamyl-peptide; (2R,4S)-2,4-Diaminopentanoate; O-D-Alanyl-poly(ribitol phosphate); 1-Pyrroline-4-hydroxy-2-carboxylate; D-Alanyl-alanyl-poly(glycerolphosphate); (2R,5S)-2,5-Diaminohexanoate; N-Acetyl-D-phenylalanine; 2-Amino-5-oxohexanoate; Linatine; 2-Oxo-4-hydroxy-5-aminovalerate; Pyrrole-2-carboxylate; D-Histidine; Staphylopine; (2S)-2-Amino-4-{[(1R)-1-carboxy-2-(1H-imidazol-4-yl)ethyl]amino}butanoate; N-Acetyl-D-glutamate

The pathway described above: D-Amino acid metabolism - Chlorocebus sabaeus (green monkey)
KEGG pathway csab00470
Class: Metabolism > Metabolism of other amino acids

[Related pathways]
* Glycolysis / Gluconeogenesis; Citrate cycle (TCA cycle); Alanine, aspartate and glutamate metabolism; Glycine, serine and threonine metabolism; Cysteine and methionine metabolism; Lysine degradation; Arginine and proline metabolism; Histidine metabolism; Phenylalanine metabolism; Pyruvate metabolism
